salicylate glucosides biosynthesis IV

Organism: Thellungiella parvula
Source: TparvulaCyc enzyme list, placed on PMN pathways by enzyme name (computationally predicted pathway/genome database)

Identifier: PWY-6762
Synonyms: SA glucosides biosynthesis IV; salicylate 2-O-β-D-glucoside biosynthesis; salicylic acid glucosides biosynthesis IV; SAG-β-D-glucoside biosynthesis; salicylic acid 2-O-β-D-glucoside biosynthesis
Pathway class: Salicylate Biosynthesis
Evidence in the reference record: experimental
References: PMID 20177744, 18248508

Summary (from the reference record of this pathway):
General Background Salicylic acid (salicylate; SA) is an aromatic compound commonly found throughout the plant kingdom that is also found in some bacteria. In plants SA affects numerous biological and physiological processes, including plant defense (via the systematic acquired resistance system [PMID 15283665, 12873532]), allelopathy, flowering, and stomatal movement. Given its important signaling role, plants often chemically modify SA by attaching glycosyl, methyl, or other groups to SA to alters its activity, volatility, or other properties. In particular, salicylate 2-O-β-D-glucoside (SAG) is believed to be more water-soluble than SA, thus enabling it enter the vacuole more easily via an ABC transporter or a H+-antiporter [PMID 15032822, 15871031]. This process may serve to prevent plants from being over-exposed to active SA and/or may enable the storage of this important signaling compound [PMID 18248508]. Notably, in some species, enzymes that perform this glucosylation are up-regulated as levels of SA rise. About This Pathway A number of plant species have been shown to catalyze the formation of SAG, such as Nicotiana tabacum (tobacco) [PMID 15871031], Populus (poplar) species and hybrids, [PMID 20177744, 17599371], Brassica napus [PMID 19449088], and Oryza sativa (rice) [PMID 12228500]. SAG may be further modified to produce additional salicylate glucosides that differ between species. For example, 2,5-dihydroxybenzoate 2-O-β-D-glucoside is made by Arabidopsis thaliana col (see salicylate glucosides biosynthesis I) [PMID 18248508].

Reactions in order:
1. salicylate + UDP-α-D-glucose => salicylate 2-O-β-D-glucoside + UDP + H+ (EC 2.4.1; RXN-11658)
   enzyme: salicylate glucosyltransferase, encoded by TP4G25900, TP4G25910

Genes (2): TP4G25900, TP4G25910
